Clusters of the STRING functional association network
Organism: Equus caballus

Mixed, incl. Rhomboid serine protease, and Centrosome-associated N terminus: RCHY1, RHBDF2, FAM110C, AMN1, TBX1
Mixed, incl. Prostanoid EP2 receptor, and Regulation of relaxation of smooth muscle: LUC7L, DMBX1, CCHCR1, LOC111769596, EFCAB14, SIK3, PAWR
Mixed, incl. Lysine methyltransferase, and Jacalin-like lectin domain: METTL18, EEF1AKMT3, METTL22, SEC14L1, METTL23, TEX52, JMJD6, VCPKMT, ENSECAP00000023676, S100PBP, METTL21A, KIN, PTOV1, MPPE1, ZG16B, ETFBKMT
Lysine methyltransferase, and Negative regulation of fatty acid beta-oxidation: METTL18, EEF1AKMT3, METTL22, SEC14L1, METTL23, VCPKMT, METTL21A, KIN, MPPE1, ETFBKMT
Lysine methyltransferase, and Negative regulation of fatty acid beta-oxidation: METTL18, METTL22, METTL21A, KIN, ETFBKMT
Jacalin-like lectin domain, and Med25/PTOV1: JMJD6, ENSECAP00000023676, S100PBP, PTOV1, ZG16B
Mixed, incl. SUMOylation of ubiquitinylation proteins, and Spermatogenesis-associated protein 46-like: ARMC12, TEX38, ENSECAP00000025970, TRIM7, C11orf94
Mixed, incl. Two pore domain potassium channel, and ABC transporter A: KCNK16, SLC26A8, MARCHF10, KCNK13, LOC100058461, TOB1, LOC111770703, LOC100062261, LOC100058507, LOC102149276, KCNK1, VWA3A, KCNK7, KIF24, LMBR1L, ANKS1B, FAM222B, PDCD2, FAM110A, SH2D3C, FAM120B, SNX29, PDZD9, PRG4, CFAP100, HIPK4, CCDC189, LOC100058833, PPP1R1C, TLCD5, LOC100058987, KCNK2, KCNK9, YPEL3, KCNK17, CLK3, LMO7, FAM43A, TMEM95, ENSECAP00000029335, KCNK3, ENSECAP00000032040, PLCL2, LOC100058025, ADGRD2, LOC100058292, KCNK18, KCNK15, NKX6-2, LOC111770287, MRGPRD, LOC111772334, OR2K2, KCNK10, CFAP46, FBXL20, TAFA1, FGF14
Mixed, incl. Two pore domain potassium channel, and Tob1/2: KCNK16, KCNK13, TOB1, LOC100058507, LOC102149276, KCNK1, KCNK7, LMBR1L, ANKS1B, FAM110A, SH2D3C, SNX29, PPP1R1C, TLCD5, KCNK2, KCNK9, YPEL3, LMO7, FAM43A, ENSECAP00000029335, KCNK3, PLCL2, LOC100058025, LOC100058292, KCNK18, KCNK15, LOC111770287, MRGPRD, LOC111772334, KCNK10, FBXL20, TAFA1, FGF14
Mixed, incl. Two pore domain potassium channel, and Tob1/2: KCNK16, KCNK13, TOB1, LOC102149276, KCNK1, KCNK7, LMBR1L, ANKS1B, FAM110A, SH2D3C, SNX29, PPP1R1C, TLCD5, KCNK2, KCNK9, YPEL3, LMO7, FAM43A, KCNK3, PLCL2, KCNK18, KCNK15, LOC111770287, MRGPRD, KCNK10, FBXL20, TAFA1, FGF14
Two pore domain potassium channel, and Lipocalin-interacting membrane receptor: KCNK16, KCNK13, LOC102149276, KCNK1, KCNK7, LMBR1L, SH2D3C, PPP1R1C, KCNK9, YPEL3, KCNK3, KCNK18, KCNK15, LOC111770287, MRGPRD, KCNK10, FBXL20
Two pore domain potassium channel: KCNK13, KCNK1, KCNK7, PPP1R1C, KCNK9, KCNK3, KCNK15, LOC111770287
Mixed, incl. TopoisomeraseII, and IQ calmodulin-binding motif: TOP2A, KIF20A, CKAP2, KIF2C, ARHGAP11A, ASPM, CENPF, KIF15, NUSAP1, LOC111770572
Integrator complex, and Synaptic vesicle protein SV2: LAMB4, NABP2, INIP, INTS13, GLYR1, SV2C, INTS6, NABP1, INTS5, INTS7, INTS9, INTS2, INTS3, SLC22A20, INTS6L, ENSECAP00000027104, INTS11, INTS1, INTS14, TMTC4, INTS12, INTS4, LOC100064462, ENSECAP00000042326, INTS8, LOC100060455, SV2A, LOC111771845, SV2B, INTS10
Mixed, incl. Lipocalin-interacting membrane receptor, and Two pore domain potassium channel, TREK: LMBR1L, SH2D3C, YPEL3, KCNK10, FBXL20
Mostly uncharacterized, incl. Tob1/2, and Domain of unknown function DUF4757: TOB1, ANKS1B, FAM110A, SNX29, TLCD5, KCNK2, LMO7, FAM43A, PLCL2, TAFA1, FGF14
Mixed, incl. Two pore domain potassium channel, TREK, and FAM43A/B, phosphotyrosine-binding domain: FAM110A, SNX29, KCNK2, FAM43A, TAFA1
Integrator complex, and SOSS complex: NABP2, INIP, INTS13, GLYR1, INTS6, NABP1, INTS5, INTS7, INTS9, INTS2, INTS3, SLC22A20, INTS6L, INTS11, INTS1, INTS14, TMTC4, INTS12, INTS4, ENSECAP00000042326, INTS8, LOC111771845, INTS10
Mostly uncharacterized, incl. ABC transporter A, and Protein FAM222: SLC26A8, MARCHF10, VWA3A, KIF24, FAM222B, PDCD2, FAM120B, PDZD9, PRG4, CFAP100, HIPK4, CCDC189, LOC100058833, LOC100058987, KCNK17, CLK3, TMEM95, ADGRD2, NKX6-2, OR2K2, CFAP46
Mixed, incl. ABC transporter A, and Protein FAM222: VWA3A, FAM222B, PDZD9, PRG4, CCDC189, LOC100058833, LOC100058987, TMEM95, NKX6-2, OR2K2, CFAP46
Mixed, incl. Von Willebrand factor type A domain, and Flagellar C1a complex subunit C1a-32: VWA3A, PDZD9, CCDC189, LOC100058833, TMEM95
Integrator complex: INTS13, GLYR1, INTS6, INTS5, INTS7, INTS9, INTS2, INTS3, INTS6L, INTS11, INTS1, INTS14, TMTC4, INTS12, INTS4, INTS8, INTS10
Mixed, incl. Constitutive coactivator of PPAR-gamma, and Programmed cell death protein 2, C-terminal: SLC26A8, MARCHF10, KIF24, PDCD2, FAM120B, CFAP100, HIPK4, KCNK17, CLK3, ADGRD2
Mixed, incl. Domain of unknown function DUF4200, and TWIK-related alkaline pH activated K+ channel (TALK): SLC26A8, MARCHF10, KIF24, CFAP100, KCNK17
Mixed, incl. Cysteine and histidine-rich domain-containing protein 1, and Glycosyl transferase family 54: C3H16orf78, CXCL17-2, EDRF1, OR51S1, LOC102147893, CYP2C92, CHORDC1, ZNF672, FAM180B, GPR35, PDCD2L, ZNF277, TP53I11, CDK20, LOC111772152, CHORDC1-2, EFCAB10, LOC100064979, ARMCX6, LOC111772144
Mixed, incl. Cysteine and histidine-rich domain-containing protein 1, and Glycosyl transferase family 54: EDRF1, LOC102147893, CHORDC1, FAM180B, PDCD2L, ZNF277, LOC111772152, CHORDC1-2, LOC100064979, ARMCX6, LOC111772144
Integrator complex: INTS6, INTS5, INTS7, INTS9, INTS2, INTS3, INTS11, INTS1, INTS12, INTS4, INTS8, INTS10
Cysteine and histidine-rich domain-containing protein 1, and FAM180 family: LOC102147893, CHORDC1, FAM180B, LOC100064979, LOC111772144
Mixed, incl. C-X-C motif chemokine 17, and Epoxygenase P450 pathway: CXCL17-2, CYP2C92, GPR35, TP53I11, CDK20, EFCAB10
Integrator complex: INTS6, INTS5, INTS7, INTS3, INTS1, INTS8
Mixed, incl. Carboxyterminal post-translational modifications of tubulin, and TBD domain: LOC100630227, TPGS1, OR4K15, LOC100072335, CLEC5A, NICN1, C15H2orf74, SLC4A5, TBKBP1, LOC106781975, CD99L2, WDR54, AZI2, MAST1, TPGS2, CA5A, LRRC49, TTLL8, C12H11orf49, FAM234A, DNASE1L3, KIAA1841, XG, ENSECAP00000027451, LOC100058263, TTC13, RUFY3, CPEB3, ENSECAP00000036287, TTLL1, REX1BD
Mixed, incl. Carboxyterminal post-translational modifications of tubulin, and CEBP, ZZ domain superfamily: TPGS1, OR4K15, CLEC5A, NICN1, TPGS2, CA5A, LRRC49, TTLL8, C12H11orf49, TTC13, CPEB3, TTLL1, REX1BD
Mixed, incl. SMI1 / KNR4 family, and Regulation of blastocyst development: NICN1, TPGS2, TTLL8, C12H11orf49, TTLL1
Mixed, incl. CEBP, ZZ domain superfamily, and Tubulin-glutamic acid ligase activity: TPGS1, OR4K15, TTC13, CPEB3, REX1BD
Mixed, incl. TBD domain, and Protein FAM234: LOC100630227, SLC4A5, TBKBP1, CD99L2, WDR54, AZI2, MAST1, FAM234A, DNASE1L3, KIAA1841, RUFY3
Mixed, incl. Protein FAM234, and Cerebrospinal fluid secretion: LOC100630227, SLC4A5, MAST1, FAM234A, RUFY3
Mostly uncharacterized, incl. START domain, and Neurexophilin: F7D7H0_HORSE, CAMK2N1, LOC102148267, CCDC182, ZNF772, PIRT, LOC100069580, LLPH, ARMC6, F7BYE9_HORSE, PRXL2B, RFX8, ZNF773, NXPE4, NXPE1, STARD10, LRTM2, STXBP4, MMD, TTLL9, KLHDC4, STARD7, FBXL14, BANK1, PGPEP1L, ENSECAP00000024703, STARD5, SLC39A8, YIPF6, LOC111773920, SCPEP1, STARD4, OR11A1, ANKFN1, ERC1, FAM43B, DBN1, MSI2, SHISAL1, PCTP, LOC100055558, TMEM265, PHF24, LOC100146690, STARD13, DGKE, TUSC1, ENSECAP00000044099, TMEM234, LOC100056663, NINJ2, TTLL6, C11H17orf67, SNX11, ZNF185, AKAP1, ZNF304, ZFPL1
Mixed, incl. START domain, and Neurexophilin: CAMK2N1, CCDC182, ZNF772, PIRT, ARMC6, PRXL2B, ZNF773, NXPE4, NXPE1, STARD10, LRTM2, STXBP4, MMD, TTLL9, KLHDC4, STARD7, FBXL14, BANK1, PGPEP1L, STARD5, SLC39A8, YIPF6, SCPEP1, STARD4, ANKFN1, ERC1, FAM43B, DBN1, MSI2, PCTP, TMEM265, PHF24, STARD13, DGKE, TMEM234, NINJ2, TTLL6, C11H17orf67, SNX11, ZNF185, AKAP1, ZNF304, ZFPL1
Mixed, incl. START domain, and Neurexophilin: CAMK2N1, CCDC182, PIRT, NXPE4, NXPE1, STARD10, STXBP4, MMD, TTLL9, STARD7, PGPEP1L, STARD5, YIPF6, SCPEP1, STARD4, ANKFN1, FAM43B, MSI2, PCTP, PHF24, STARD13, DGKE, TTLL6, C11H17orf67, SNX11, AKAP1
Mixed, incl. START domain, and Hly-III: PIRT, NXPE1, STARD10, STXBP4, MMD, TTLL9, STARD7, PGPEP1L, STARD5, YIPF6, STARD4, ANKFN1, PCTP, STARD13
